MapMan bin: Clade-specific metabolism > Brassicaceae > glucosinolate biosynthesis > benzenic and indolic core structure > aldoxime oxidase
Species: Brassica napus
Database: MapMan bin assignment (PLAZA 5.0)
Identifier: 30.1.1.6.3
Parent bin: Clade-specific metabolism > Brassicaceae > glucosinolate biosynthesis > benzenic and indolic core structure

Genes assigned to this bin (2):
- C08p09360
- A08p07750
